L-histidine degradation into L-glutamate in Aminobacterium colombiense DSM 12261

Class: Amino-acid degradation. Proteins placed by automatic annotation (unreviewed entries).

Sub-pathway: N-formimidoyl-L-glutamate from L-histidine
Step 1 of 3: histidine ammonia-lyase (EC 4.3.1.3). Genes: hutH (Amico_1905, D5EHI4)
  L-histidine = trans-urocanate + NH4(+) [RHEA:21232]
Step 2 of 3: urocanate hydratase (EC 4.2.1.49). Genes: Amico_1886 (D5EHG7)
  4-imidazolone-5-propanoate = trans-urocanate + H2O [RHEA:13101]
Step 3 of 3: imidazolonepropionase (EC 3.5.2.7). Genes: hutI (Amico_1885, D5EHG6)
  4-imidazolone-5-propanoate + H2O = N-formimidoyl-L-glutamate [RHEA:23660]

Not placed at a step:
Other members. Genes: Amico_0715 (D5EE68), Amico_1539 (D5EGH4)
